A KEGG organism pathway
Organism: Mustela putorius furo (domestic ferret) (Eukaryotes > Animals > Mammals > Carnivora)
Genes are placed on KEGG's reference pathway by orthology. The organism may not use every step.

Reaction sequence 1 (genes listed for only part of it):
(1) Acetyl-CoA <=> Acetoacetyl-CoA. 2 Acetyl-CoA <=> CoA + Acetoacetyl-CoA (R00238, EC 2.3.1.9). Catalysed by acetyl-CoA C-acetyltransferase: ACAT1 (101675257), ACAT2 (101676876).
(2) Acetoacetyl-CoA + Acetyl-CoA => (S)-3-Hydroxy-3-methylglutaryl-CoA. (S)-3-Hydroxy-3-methylglutaryl-CoA + CoA <=> Acetyl-CoA + H2O + Acetoacetyl-CoA (R01978, EC 2.3.3.10). Catalysed by hydroxymethylglutaryl-CoA synthase: HMGCS2 (101678939), HMGCS1 (101685816).
(3) (S)-3-Hydroxy-3-methylglutaryl-CoA => (R)-Mevalonate. (R)-Mevalonate + CoA + 2 NADP+ <=> (S)-3-Hydroxy-3-methylglutaryl-CoA + 2 NADPH + 2 H+ (R02082, EC 1.1.1.34). Catalysed by hydroxymethylglutaryl-CoA reductase (NADPH): HMGCR (101694441).
(4) (R)-Mevalonate => (R)-5-Phosphomevalonate. ATP + (R)-Mevalonate <=> ADP + (R)-5-Phosphomevalonate (R02245, EC 2.7.1.36). Catalysed by mevalonate kinase: MVK (101686285).
(5) (R)-5-Phosphomevalonate => (R)-5-Diphosphomevalonate. ATP + (R)-5-Phosphomevalonate <=> ADP + (R)-5-Diphosphomevalonate (R03245, EC 2.7.4.2). Catalysed by phosphomevalonate kinase: PMVK (101683949).
(6) (R)-5-Diphosphomevalonate => Isopentenyl diphosphate. ATP + (R)-5-Diphosphomevalonate <=> ADP + Orthophosphate + Isopentenyl diphosphate + CO2 (R01121, EC 4.1.1.33). Catalysed by diphosphomevalonate decarboxylase: MVD (101671733).
(7) Isopentenyl diphosphate <=> Dimethylallyl diphosphate. Reaction R01123. No gene is listed for this step.

Reaction sequence 2:
(1) Dimethylallyl diphosphate + Isopentenyl diphosphate => Geranyl diphosphate. Dimethylallyl diphosphate + Isopentenyl diphosphate <=> Diphosphate + Geranyl diphosphate (R01658, EC 2.5.1.1). Catalysed by farnesyl diphosphate synthase: FDPS (101693108); geranylgeranyl diphosphate synthase, type III: GGPS1 (101685984).
(2) Geranyl diphosphate + Isopentenyl diphosphate => trans,trans-Farnesyl diphosphate. Geranyl diphosphate + Isopentenyl diphosphate <=> Diphosphate + trans,trans-Farnesyl diphosphate (R02003, EC 2.5.1.10). Catalysed by farnesyl diphosphate synthase: FDPS; geranylgeranyl diphosphate synthase, type III: GGPS1.
(3) trans,trans-Farnesyl diphosphate + Isopentenyl diphosphate => Geranylgeranyl diphosphate. trans,trans-Farnesyl diphosphate + Isopentenyl diphosphate <=> Diphosphate + Geranylgeranyl diphosphate (R02061, EC 2.5.1.29). Catalysed by geranylgeranyl diphosphate synthase, type III: GGPS1.

Further reactions:
* trans,trans-Farnesyl diphosphate => ditrans,polycis-Polyprenyl diphosphate. trans,trans-Farnesyl diphosphate + n Isopentenyl diphosphate <=> ditrans,polycis-Polyprenyl diphosphate + n Diphosphate (R05556, EC 2.5.1.87). Catalysed by ditrans,polycis-polyprenyl diphosphate synthase: DHDDS (101677040); dehydrodolichyl diphosphate syntase complex subunit NUS1: NUS1 (101681845).
* trans,trans-Farnesyl diphosphate => all-trans-Decaprenyl diphosphate. trans,trans-Farnesyl diphosphate + 7 Isopentenyl diphosphate <=> all-trans-Decaprenyl diphosphate + 7 Diphosphate (R09249, EC 2.5.1.91). Catalysed by decaprenyl-diphosphate synthase subunit 1: PDSS1 (101694129); decaprenyl-diphosphate synthase subunit 2: PDSS2 (101679163).
* trans,trans-Farnesyl diphosphate => S-Farnesyl protein. trans,trans-Farnesyl diphosphate + Protein-cysteine <=> S-Farnesyl protein + Diphosphate (R09844, EC 2.5.1.58). Catalysed by protein farnesyltransferase subunit beta: FNTB (101680717); protein farnesyltransferase/geranylgeranyltransferase type-1 subunit alpha: FNTA (101690550).
* S-Farnesyl protein => Protein C-terminal S-farnesyl-L-cysteine. S-Farnesyl protein + H2O <=> Protein C-terminal S-farnesyl-L-cysteine + Peptide (R09845, EC 3.4.24.84). Catalysed by STE24 endopeptidase: ZMPSTE24 (101673424); intramembrane prenyl-peptidase: RCE1 (101685013).
* Protein C-terminal S-farnesyl-L-cysteine => Protein C-terminal S-farnesyl-L-cysteine methyl ester. S-Adenosyl-L-methionine + Protein C-terminal S-farnesyl-L-cysteine <=> S-Adenosyl-L-homocysteine + Protein C-terminal S-farnesyl-L-cysteine methyl ester (R04496, EC 2.1.1.100). Catalysed by protein-S-isoprenylcysteine O-methyltransferase: ICMT (101694273).
* Farnesylcysteine => 2-trans,6-trans-Farnesal. Farnesylcysteine + Oxygen + H2O <=> 2-trans,6-trans-Farnesal + L-Cysteine + Hydrogen peroxide (R09562, EC 1.8.3.5, 1.8.3.6). Catalysed by prenylcysteine oxidase / farnesylcysteine lyase: PCYOX1 (101676752), PCYOX1L (101691894).

The pathway described above: Terpenoid backbone biosynthesis - Mustela putorius furo (domestic ferret)
KEGG pathway mpuf00900
Class: Metabolism > Metabolism of terpenoids and polyketides
